MapMan bin: Protein homeostasis > protein quality control > plastidial Hsp70 chaperone system
Species: Trifolium pratense
Database: MapMan bin assignment (PLAZA 5.0)
Identifier: 19.1.4
Parent bin: Protein homeostasis > protein quality control
Child terms with annotated genes: Protein homeostasis > protein quality control > plastidial Hsp70 chaperone system > co-chaperone (Hsp40) (2); Protein homeostasis > protein quality control > plastidial Hsp70 chaperone system > nucleotide exchange factor (CGE) (3)

Protein homeostasis > protein quality control > plastidial Hsp70 chaperone system > co-chaperone (Hsp40) (2):
- TPR.G16019
- TPR.G37168

Protein homeostasis > protein quality control > plastidial Hsp70 chaperone system > nucleotide exchange factor (CGE) (3):
TPR.G29591 TPR.G16369 TPR.G32939
